Dilated cardiomyopathy - Bos indicus (zebu cattle)
KEGG pathway biu05414
Organism: Bos indicus (zebu cattle) (Eukaryotes > Animals > Mammals > Artiodactyla)
Derived from the reference map by orthology, which does not show that the pathway is active here.
Class: Human Diseases > Cardiovascular disease

Dilated cardiomyopathy (DCM) is a heart muscle disease characterised by dilation and impaired contraction of the left or both ventricles that results in progressive heart failure and sudden cardiac death from ventricular arrhythmia. Genetically inherited forms of DCM ("familial" DCM) have been identified in 25-35% of patients presenting with this disease, and the inherited gene defects are an important cause of "familial" DCM. The pathophysiology may be separated into two categories: defects in force generation and defects in force transmission. In cases where an underlying pathology cannot be identified, the patient is diagnosed with an "idiopathic" DCM. Current hypotheses regarding causes of "idiopathic" DCM focus on myocarditis induced by enterovirus and subsequent autoimmune myocardium impairments. Antibodies to the beta1-adrenergic receptor (beta1AR), which are detected in a substantial number of patients with "idiopathic" DCM, may increase the concentration of intracellular cAMP and intracellular Ca2+, a condition often leading to a transient hyper-performance of the heart followed by depressed heart function and heart failure.

Interactions and regulation (reference wiring, genes placed by orthology):
* LAMA2/LAMA1 binds DAG1.
* DAG1 binds DAG1.
* DAG1 binds the complex of SGCD + SGCG + SGCB + SGCA/SGCE.
* The complex of ITGA1 group (ITGA1, ITGA2, ITGA2B, ITGA3, ITGA4, ITGA5, ITGA6, ITGA7, ITGA8, ITGA9, ITGA10, ITGA11, ITGAV) + ITGB1 group (ITGB1, ITGB3, ITGB4, ITGB5, ITGB6, ITGB7, ITGB8) binds ACTG1/ACTB.
* SSPN binds the complex of SGCD + SGCG + SGCB + SGCA/SGCE.
* CAV3 binds NOS1.
* NOS1 binds the complex of SNTA1/SNTB1/SNTB2 + DTNA.
* ADRB1 activates 109567291 [GNAS]/109567292 [GNAS].
* 109567291 [GNAS]/109567292 [GNAS] activates ADCY1 group (ADCY1, ADCY2, ADCY3, ADCY4, ADCY5, ADCY6, ADCY7, ADCY8, ADCY9).
* ADCY1 group activates 3',5'-Cyclic AMP.
* 3',5'-Cyclic AMP activates PRKACB/PRKACA.
* PRKACB/PRKACA activates CACNA1C group (CACNA1C, CACNA1D, CACNA1F, CACNB1, CACNB2, CACNB3, CACNB4, CACNA2D1, CACNA2D2, CACNA2D3, CACNA2D4, CACNG1, CACNG2, CACNG3, CACNG4, CACNG5, CACNG6, CACNG7, CACNG8) and RYR2 by phosphorylation.
* PRKACB/PRKACA inhibits PLN by phosphorylation.
* PLN inhibits ATP2A2/ATP2A3/ATP2A1.
* TNNI3 binds ACTC1.
* ACTC1 binds TPM1 group (TPM1, TPM2, TPM3, TPM4) and 109564796 [MYH6_7].
* 109564796 [MYH6_7] binds MYL3 and MYL2.
* MYBPC3 binds 109564796 [MYH6_7].

Genes:
* TNF (109577428): tumor necrosis factor [K03156]
* ADRB1 (109553237): beta-1 adrenergic receptor [K04141]
* PRKACB (109556827): LOW QUALITY PROTEIN: cAMP-dependent protein kinase catalytic subunit beta [K04345; EC 2.7.11.11]
* PRKACA (109561498): cAMP-dependent protein kinase catalytic subunit alpha [K04345; EC 2.7.11.11]
* 109567291: guanine nucleotide-binding protein G(s) subunit alpha isoforms XLas-like [K04632]
* 109567292: neuroendocrine secretory protein 55 [K04632]
* CACNA1C (109558615): LOW QUALITY PROTEIN: voltage-dependent L-type calcium channel subunit alpha-1C [K04850]
* CACNA1D (109576190): voltage-dependent L-type calcium channel subunit alpha-1D isoform X1 [K04851]
* CACNA1F (109554975): voltage-dependent L-type calcium channel subunit alpha-1F isoform X1 [K04853]
* CACNA2D1 (109557331): voltage-dependent calcium channel subunit alpha-2/delta-1 isoform X1 [K04858]
* CACNA2D2 (109575879): voltage-dependent calcium channel subunit alpha-2/delta-2 [K04859]
* CACNA2D3 (109575867): voltage-dependent calcium channel subunit alpha-2/delta-3 [K04860]
* CACNA2D4 (109558613): voltage-dependent calcium channel subunit alpha-2/delta-4 [K04861]
* CACNB1 (109574047): voltage-dependent L-type calcium channel subunit beta-1 isoform X1 [K04862]
* CACNB2 (109567989): voltage-dependent L-type calcium channel subunit beta-2 [K04863]
* CACNB3 (109559157): voltage-dependent L-type calcium channel subunit beta-3 isoform X1 [K04864]
* CACNB4 (109567608): voltage-dependent L-type calcium channel subunit beta-4 isoform X1 [K04865]
* CACNG1 (109574221): voltage-dependent calcium channel gamma-1 subunit [K04866]
* CACNG2 (109558790): voltage-dependent calcium channel gamma-2 subunit [K04867]
* CACNG3 (109578260): voltage-dependent calcium channel gamma-3 subunit [K04868]
* CACNG4 (109573367): voltage-dependent calcium channel gamma-4 subunit [K04869]
* CACNG5 (109574234): voltage-dependent calcium channel gamma-5 subunit [K04870]
* CACNG6 (109572794): voltage-dependent calcium channel gamma-6 subunit [K04871]
* CACNG7 (109573007): voltage-dependent calcium channel gamma-7 subunit [K04872]
* CACNG8 (109571845): voltage-dependent calcium channel gamma-8 subunit [K04873]
* RYR2 (109553606): ryanodine receptor 2 [K04962]
* IGF1 (109559448): insulin-like growth factor I isoform X1 [K05459]
* LAMA2 (109563534): LOW QUALITY PROTEIN: laminin subunit alpha-2 [K05637]
* LAMA1 (109577666): laminin subunit alpha-1 [K05637]
* ACTG1 (109573916): actin, cytoplasmic 2 [K05692]
* ACTB (109578544): actin, cytoplasmic 1 [K05692]
* ITGB1 (109567924): integrin beta-1 isoform X1 [K05719]
* SLC8A3 (109565298): sodium/calcium exchanger 3 isoform X1 [K05849]
* SLC8A1 (109566012): sodium/calcium exchanger 1 isoform X1 [K05849]
* SLC8A2 (109572570): sodium/calcium exchanger 2 [K05849]
* PLN (109563783): cardiac phospholamban [K05852]
* ATP2A2 (109571032): sarcoplasmic/endoplasmic reticulum calcium ATPase 2 isoform X1 [K05853; EC 7.2.2.10]
* ATP2A3 (109574167): sarcoplasmic/endoplasmic reticulum calcium ATPase 3 isoform X1 [K05853; EC 7.2.2.10]
* ATP2A1 (109578141): sarcoplasmic/endoplasmic reticulum calcium ATPase 1 [K05853; EC 7.2.2.10]
* DAG1 (109576023): dystroglycan isoform X1 [K06265]
* ITGA2B (109573568): integrin alpha-IIb [K06476]
* ITGA1 (109574799): integrin alpha-1 [K06480]
* ITGA2 (109574862): integrin alpha-2 [K06481]
* ITGA3 (109574210): integrin alpha-3 [K06482]
* ITGA4 (109565881): integrin alpha-4 isoform X1 [K06483]
* ITGA5 (109558343): integrin alpha-5 [K06484]
* ITGA6 (109566462): integrin alpha-6 isoform X1 [K06485]
* ITGAV (109565743): integrin alpha-V [K06487]
* ITGB3 (109574140): integrin beta-3 isoform X1 [K06493]
* ITGB4 (109574049): integrin beta-4 isoform X1 [K06525]
* ITGA7 (109559400): integrin alpha-7 isoform X1 [K06583]
* ITGA8 (109567974): integrin alpha-8 isoform X1 [K06584]
* ITGA9 (109576217): integrin alpha-9 [K06585]
* ITGA10 (109555827): integrin alpha-10 isoform X1 [K06586]
* ITGA11 (109564717): integrin alpha-11 [K06587]
* ITGB5 (109555956): integrin beta-5 [K06588]
* ITGB6 (109567207): integrin beta-6 isoform X1 [K06589]
* ITGB7 (109559043): integrin beta-7 isoform X1 [K06590]
* ITGB8 (109557291): integrin beta-8 isoform X1 [K06591]
* DES (109571125): desmin [K07610]
* ADCY1 (109557525): adenylate cyclase type 1 [K08041; EC 4.6.1.1]
* ADCY2 (109574822): adenylate cyclase type 2 [K08042; EC 4.6.1.1]
* ADCY3 (109566330): adenylate cyclase type 3 [K08043; EC 4.6.1.1]
* ADCY4 (109564199): adenylate cyclase type 4 [K08044; EC 4.6.1.1]
* ADCY5 (109555842): adenylate cyclase type 5 [K08045; EC 4.6.1.1]
* ADCY6 (109559159): adenylate cyclase type 6 isoform X1 [K08046; EC 4.6.1.1]
* ADCY7 (109572478): adenylate cyclase type 7 isoform X1 [K08047; EC 4.6.1.1]
* ADCY8 (109568647): adenylate cyclase type 8 isoform X1 [K08048; EC 4.6.1.1]
* ADCY9 (109578364): adenylate cyclase type 9 isoform X1 [K08049; EC 4.6.1.1]
* TPM3 (109554330): tropomyosin alpha-3 chain isoform X1 [K09290]
* AGT (109553744): angiotensinogen [K09821]
* MYL2 (109571417): myosin regulatory light chain 2, ventricular/cardiac muscle isoform [K10351]
* TPM1 (109565062): tropomyosin alpha-1 chain isoform X1 [K10373]
* TPM2 (109563013): tropomyosin beta chain isoform X1 [K10374]
* TPM4 (109561470): tropomyosin alpha-4 chain isoform X1 [K10375]
* TNNI3 (109572857): troponin I, cardiac muscle [K12044]
* ACTC1 (109564901): actin, alpha cardiac muscle 1 [K12314]
* SGCD (109562240): delta-sarcoglycan [K12563]
* SGCG (109566849): gamma-sarcoglycan [K12564]
* SGCA (109574034): alpha-sarcoglycan [K12565]
* SGCB (109560461): beta-sarcoglycan [K12566]
* TTN (109566003): LOW QUALITY PROTEIN: titin [K12567; EC 2.7.11.1]
* MYBPC3 (109569053): myosin-binding protein C, cardiac-type [K12568]
* EMD (109555413): emerin [K12569]
* LMNA (109553357): lamin [K12641]
* MYL3 (109576315): myosin light chain 3 [K12749]
* CAV3 (109576337): caveolin-3 [K12959]
* NOS1 (109571319): nitric oxide synthase, brain [K13240; EC 1.14.13.39]
* TGFB1 (109572866): transforming growth factor beta-1 [K13375]
* TGFB2 (109570509): transforming growth factor beta-2 isoform X1 [K13376]
* TGFB3 (109565371): transforming growth factor beta-3 [K13377]
* 109564796: myosin-7 [K17751]
* SSPN (109559576): sarcospan [K22194]
* SNTA1 (109567370): alpha-1-syntrophin [K24063]
* SNTB1 (109568538): beta-1-syntrophin isoform X1 [K24064]
* SNTB2 (109571982): beta-2-syntrophin [K24064]
* DTNA (109577774): dystrobrevin alpha isoform X1 [K26998]
* SGCE (109558217): epsilon-sarcoglycan isoform X1 [K27061]
